L-kynurenine degradation in Paralcaligenes ureilyticus

Class: Amino-acid degradation. Proteins placed by automatic annotation (unreviewed entries).

Sub-pathway: L-alanine and anthranilate from L-kynurenine
Step 1 of 1: kynureninase (EC 3.7.1.3). Genes: kynU (EDC26_11373, A0A4R3LZ97)
  3-hydroxy-L-kynurenine + H2O = 3-hydroxyanthranilate + L-alanine + H(+) [RHEA:25143]
  L-kynurenine + H2O = anthranilate + L-alanine + H(+) [RHEA:16813]
